L-arginine biosynthesis in Tatumella morbirosei

Class: Amino-acid biosynthesis. Proteins placed by automatic annotation (unreviewed entries).

Sub-pathway: L-ornithine from N(2)-acetyl-L-ornithine (linear)
Step 1 of 1: acetylornithine deacetylase (EC 3.5.1.16). Genes: argE (HA49_01190, A0A095VY45)
  N(2)-acetyl-L-ornithine + H2O = L-ornithine + acetate [RHEA:15941]

Sub-pathway: N(2)-acetyl-L-ornithine from L-glutamate
Step 1 of 4: amino-acid N-acetyltransferase (EC 2.3.1.1). Genes: argA (HA49_07050, A0A095VK96)
  L-glutamate + acetyl-CoA = N-acetyl-L-glutamate + CoA + H(+) [RHEA:24292]
Step 2 of 4: acetylglutamate kinase (EC 2.7.2.8). Genes: argB (HA49_01180, A0A095UZD0)
  N-acetyl-L-glutamate + ATP = N-acetyl-L-glutamyl 5-phosphate + ADP [RHEA:14629]
Step 3 of 4: N-acetyl-gamma-glutamyl-phosphate reductase (EC 1.2.1.38). Genes: argC (HA49_01185, A0A095TSV2)
  N-acetyl-L-glutamate 5-semialdehyde + phosphate + NADP(+) = N-acetyl-L-glutamyl 5-phosphate + NADPH + H(+) [RHEA:21588]
Step 4 of 4: acetylornithine transaminase (EC 2.6.1.11); succinyldiaminopimelate transaminase (EC 2.6.1.17). Genes: argD (HA49_11405, A0A095T7Z3), argD (HA49_02895, A0A095UZ25)
  N(2)-acetyl-L-ornithine + 2-oxoglutarate = N-acetyl-L-glutamate 5-semialdehyde + L-glutamate [RHEA:18049]
  N-succinyl-(2S,6S)-2,6-diaminopimelate + 2-oxoglutarate = (S)-2-succinylamino-6-oxoheptanedioate + L-glutamate [RHEA:11960]

Sub-pathway: carbamoyl phosphate from bicarbonate
Step 1 of 1: carbamoyl-phosphate synthase (glutamine-hydrolyzing) (EC 6.3.5.5). Genes: carA (HA49_19315, A0A095T1K8)
  hydrogencarbonate + L-glutamine + 2 ATP + H2O = carbamoyl phosphate + L-glutamate + 2 ADP + phosphate + 2 H(+) [RHEA:18633]
  L-glutamine + H2O = L-glutamate + NH4(+) [RHEA:15889]
Step 1 of 1: carbamoyl-phosphate synthase (glutamine-hydrolyzing) (EC 6.3.5.5); carbamoyl-phosphate synthase (ammonia) (EC 6.3.4.16). Genes: carB (HA49_19310, A0A095T110)
  hydrogencarbonate + L-glutamine + 2 ATP + H2O = carbamoyl phosphate + L-glutamate + 2 ADP + phosphate + 2 H(+) [RHEA:18633]
  hydrogencarbonate + NH4(+) + 2 ATP = carbamoyl phosphate + 2 ADP + phosphate + 2 H(+) [RHEA:18029]

Sub-pathway: L-arginine from L-ornithine and carbamoyl phosphate
Step 2 of 3: argininosuccinate synthase (EC 6.3.4.5). Genes: argG (HA49_01175, A0A095TSM8)
  L-citrulline + L-aspartate + ATP = 2-(N(omega)-L-arginino)succinate + AMP + diphosphate + H(+) [RHEA:10932]
Step 3 of 3: argininosuccinate lyase (EC 4.3.2.1). Genes: argH (HA49_01170, A0A095TS17)
  2-(N(omega)-L-arginino)succinate = fumarate + L-arginine [RHEA:24020]

Not placed at a step:
Other members. Genes: argR (HA49_07075, A0A095TES1), argR (HA49_03425, A0A095TPE7), argR (HA49_03845, A0A095VPU2)
